Pentose phosphate pathway in Rotaria magnacalcarata

Class: Carbohydrate degradation. Proteins placed by automatic annotation (unreviewed entries).

Sub-pathway: D-ribose 5-phosphate from D-ribulose 5-phosphate (non-oxidative stage)
Step 1 of 1: ribose-5-phosphate isomerase (EC 5.3.1.6). Genes: OVN521_LOCUS15633 (A0A816XIT1)
  aldehydo-D-ribose 5-phosphate = D-ribulose 5-phosphate [RHEA:14657]

Sub-pathway: D-glyceraldehyde 3-phosphate and beta-D-fructose 6-phosphate from D-ribose 5-phosphate and D-xylulose 5-phosphate (non-oxidative stage)
Step 2 of 3: transaldolase (EC 2.2.1.2). Genes: OVN521_LOCUS10818 (A0A819J013)
  D-sedoheptulose 7-phosphate + D-glyceraldehyde 3-phosphate = D-erythrose 4-phosphate + beta-D-fructose 6-phosphate [RHEA:17053]

Sub-pathway: D-ribulose 5-phosphate from D-glucose 6-phosphate (oxidative stage)
Step 1 of 3: glucose-6-phosphate dehydrogenase (NADP(+)) (EC 1.1.1.49); glucose-6-phosphate dehydrogenase [NAD(P)(+)] (EC 1.1.1.363). Genes: OVN521_LOCUS10015 (A0A819IE80), OVN521_LOCUS26594 (A0A820CBZ3)
  D-glucose 6-phosphate + NADP(+) = 6-phospho-D-glucono-1,5-lactone + NADPH + H(+) [RHEA:15841]
Step 2 of 3: 6-phosphogluconolactonase (EC 3.1.1.31). Genes: OVN521_LOCUS5382 (A0A816Q215)
  6-phospho-D-glucono-1,5-lactone + H2O = 6-phospho-D-gluconate + H(+) [RHEA:12556]
Step 3 of 3: phosphogluconate dehydrogenase (NADP(+)-dependent, decarboxylating) (EC 1.1.1.44). Genes: OVN521_LOCUS26250 (A0A816WLB1)
  6-phospho-D-gluconate + NADP(+) = D-ribulose 5-phosphate + CO2 + NADPH [RHEA:10116]

Not placed at a step:
Other members. Genes: OVN521_LOCUS46315 (A0A821ECW7)
